Organism: Clostridium combesii. Proteins placed by automatic annotation (unreviewed entries).

Member: D-alanine--D-alanine ligase (EC 6.3.2.4). Genes: ddl (CS538_06290, A0A2G7HI31)
  2 D-alanine + ATP = D-alanyl-D-alanine + ADP + phosphate + H(+) [RHEA:11224]
Member: UDP-N-acetylmuramate dehydrogenase (EC 1.3.1.98). Genes: murB (CS538_09480, A0A2G7HGW7)
  UDP-N-acetyl-alpha-D-muramate + NADP(+) = UDP-N-acetyl-3-O-(1-carboxyvinyl)-alpha-D-glucosamine + NADPH + H(+) [RHEA:12248]
Member: glutamate racemase (EC 5.1.1.3). Genes: murI (CS538_13560, A0A2G7HE47)
  L-glutamate = D-glutamate [RHEA:12813]
Member: UDP-N-acetylmuramoyl-L-alanine--D-glutamate ligase (EC 6.3.2.9). Genes: murD (CS538_13830, A0A2G7HE78)
  UDP-N-acetyl-alpha-D-muramoyl-L-alanine + D-glutamate + ATP = UDP-N-acetyl-alpha-D-muramoyl-L-alanyl-D-glutamate + ADP + phosphate + H(+) [RHEA:16429]
Member: UDP-N-acetylglucosamine 1-carboxyvinyltransferase (EC 2.5.1.7). Genes: murA (CS538_13545, A0A2G7HGA0), murA (CS538_11270, A0A2G7HGS9)
  phosphoenolpyruvate + UDP-N-acetyl-alpha-D-glucosamine = UDP-N-acetyl-3-O-(1-carboxyvinyl)-alpha-D-glucosamine + phosphate [RHEA:18681]
Member: UDP-N-acetylmuramate--L-alanine ligase (EC 6.3.2.8). Genes: murC (CS538_13635, A0A2G7HE64)
  UDP-N-acetyl-alpha-D-muramate + L-alanine + ATP = UDP-N-acetyl-alpha-D-muramoyl-L-alanine + ADP + phosphate + H(+) [RHEA:23372]
Member: UDP-N-acetylmuramoyl-L-alanyl-D-glutamate--2,6-diaminopimelate ligase (EC 6.3.2.13). Genes: murE (CS538_12980, A0A2G7HEN8)
  UDP-N-acetyl-alpha-D-muramoyl-L-alanyl-D-glutamate + meso-2,6-diaminopimelate + ATP = UDP-N-acetyl-alpha-D-muramoyl-L-alanyl-gamma-D-glutamyl-meso-2,6-diaminopimelate + ADP + phosphate + H(+) [RHEA:23676]
Member: peptidoglycan glycosyltransferase (EC 2.4.99.28). Genes: rodA (CS538_07135, A0A2G7HIJ3), CS538_04525 (A0A2G7HIZ7), rodA (CS538_05020, A0A2G7HLG7)
  [GlcNAc-(1->4)-Mur2Ac(oyl-L-Ala-gamma-D-Glu-L-Lys-D-Ala-D-Ala)](n)-di-trans,octa-cis-undecaprenyl diphosphate + beta-D-GlcNAc-(1->4)-Mur2Ac(oyl-L-Ala-gamma-D-Glu-L-Lys-D-Ala-D-Ala)-di-trans,octa-cis-undecaprenyl diphosphate = [GlcNAc-(1->4)-Mur2Ac(oyl-L-Ala-gamma-D-Glu-L-Lys-D-Ala-D-Ala)](n+1)-di-trans,octa-cis-undecaprenyl diphosphate + di-trans,octa-cis-undecaprenyl diphosphate + H(+) [RHEA:23708]
Member: UDP-N-acetylmuramoyl-tripeptide--D-alanyl-D-alanine ligase (EC 6.3.2.10). Genes: murF (CS538_12975, A0A2G7HEL4)
  D-alanyl-D-alanine + UDP-N-acetyl-alpha-D-muramoyl-L-alanyl-gamma-D-glutamyl-meso-2,6-diaminopimelate + ATP = UDP-N-acetyl-alpha-D-muramoyl-L-alanyl-gamma-D-glutamyl-meso-2,6-diaminopimeloyl-D-alanyl-D-alanine + ADP + phosphate + H(+) [RHEA:28374]
Member: phospho-N-acetylmuramoyl-pentapeptide-transferase (EC 2.7.8.13). Genes: mraY (CS538_12970, A0A2G7HFR1), mraY (CS538_02215, A0A2G7HM08)
  UDP-N-acetyl-alpha-D-muramoyl-L-alanyl-gamma-D-glutamyl-meso-2,6-diaminopimeloyl-D-alanyl-D-alanine + di-trans,octa-cis-undecaprenyl phosphate = di-trans,octa-cis-undecaprenyl diphospho-N-acetyl-alpha-D-muramoyl-L-alanyl-D-glutamyl-meso-2,6-diaminopimeloyl-D-alanyl-D-alanine + UMP [RHEA:28386]
Member: undecaprenyldiphospho-muramoylpentapeptide beta-N-acetylglucosaminyltransferase (EC 2.4.1.227). Genes: murG (CS538_15190, A0A2G7HD39)
  di-trans,octa-cis-undecaprenyl diphospho-N-acetyl-alpha-D-muramoyl-L-alanyl-D-glutamyl-meso-2,6-diaminopimeloyl-D-alanyl-D-alanine + UDP-N-acetyl-alpha-D-glucosamine = di-trans,octa-cis-undecaprenyl diphospho-[N-acetyl-alpha-D-glucosaminyl-(1->4)]-N-acetyl-alpha-D-muramoyl-L-alanyl-D-glutamyl-meso-2,6-diaminopimeloyl-D-alanyl-D-alanine + UDP + H(+) [RHEA:31227]
Member: lipid II isoglutaminyl synthase (glutamine-hydrolyzing) (EC 6.3.5.13); glutaminase (EC 3.5.1.2). Genes: gatD (CS538_07720, A0A2G7HH87)
  beta-D-GlcNAc-(1->4)-Mur2Ac(oyl-L-Ala-gamma-D-Glu-L-Lys-D-Ala-D-Ala)-di-trans,octa-cis-undecaprenyl diphosphate + L-glutamine + ATP + H2O = beta-D-GlcNAc-(1->4)-Mur2Ac(oyl-L-Ala-D-isoglutaminyl-L-Lys-D-Ala-D-Ala)-di-trans,octa-cis-undecaprenyl diphosphate + L-glutamate + ADP + phosphate + H(+) [RHEA:57928]
  L-glutamine + H2O = L-glutamate + NH4(+) [RHEA:15889]
Member: lipid II isoglutaminyl synthase (glutamine-hydrolyzing) (EC 6.3.5.13). Genes: murT (CS538_07715, A0A2G7HH78)
  beta-D-GlcNAc-(1->4)-Mur2Ac(oyl-L-Ala-gamma-D-Glu-L-Lys-D-Ala-D-Ala)-di-trans,octa-cis-undecaprenyl diphosphate + L-glutamine + ATP + H2O = beta-D-GlcNAc-(1->4)-Mur2Ac(oyl-L-Ala-D-isoglutaminyl-L-Lys-D-Ala-D-Ala)-di-trans,octa-cis-undecaprenyl diphosphate + L-glutamate + ADP + phosphate + H(+) [RHEA:57928]
  beta-D-GlcNAc-(1->4)-Mur2Ac(oyl-L-Ala-gamma-D-O-P-Glu-L-Lys-D-Ala-D-Ala)-di-trans,octa-cis-undecaprenyl diphosphate + NH4(+) = beta-D-GlcNAc-(1->4)-Mur2Ac(oyl-L-Ala-D-isoglutaminyl-L-Lys-D-Ala-D-Ala)-di-trans,octa-cis-undecaprenyl diphosphate + phosphate + H(+) [RHEA:57932]
  beta-D-GlcNAc-(1->4)-Mur2Ac(oyl-L-Ala-gamma-D-Glu-L-Lys-D-Ala-D-Ala)-di-trans,octa-cis-undecaprenyl diphosphate + ATP = beta-D-GlcNAc-(1->4)-Mur2Ac(oyl-L-Ala-gamma-D-O-P-Glu-L-Lys-D-Ala-D-Ala)-di-trans,octa-cis-undecaprenyl diphosphate + ADP [RHEA:59488]
Other members. Genes: CS538_18215 (A0A2G7H6E7), CS538_15930 (A0A2G7H6Z7), CS538_10225 (A0A2G7HGC7), CS538_10660 (A0A2G7HHI4), mviN (CS538_04460, A0A2G7HJ21), CS538_05100 (A0A2G7HJC0), CS538_03905 (A0A2G7HKL7), CS538_03935 (A0A2G7HKN0), amj (CS538_00070, A0A2G7HKW1), CS538_02125 (A0A2G7HM51)

Pathway: peptidoglycan biosynthesis (cell wall biogenesis) in Clostridium combesii.
